One subsystem of Gut microbiome atlas model msp_0549, a genome-scale metabolic model of unclassified Prevotella (metagenomic species pangenome msp_0549): 15 reactions.
The model file names no subsystems; reactions are grouped by the subsystem or pathway that their identifiers have in BiGG, VMH, KEGG or MetaCyc, so a group may be only a fragment of its pathway.

- PPi + AMP + Phosphoenolpyruvate → ATP + Phosphate + Pyruvate + H+ in the cytosol. ATP:pyruvate,orthophosphate phosphotransferase (EC 2.7.9.1), no gene assigned.
- CoA + Pyruvate → Acetyl-CoA + Formate in the cytosol. Acetyl-CoA:formate C-acetyltransferase (EC 2.3.1.54), no gene assigned.
- H2O + Acetyl-CoA → CoA + Acetate + H+ in the cytosol. Acetyl-CoA hydrolase (EC 3.1.2.1), no gene assigned.
- NAD + L-Malate ⇌ NADH + CO2 + Pyruvate in the cytosol. (S)-Malate:NADP+ oxidoreductase(oxaloacetate-decarboxylating) (EC 1.1.1.38, 1.1.1.39, 1.1.1.40, 4.1.1.3), no gene assigned.
- NADP + L-Malate ⇌ NADPH + CO2 + Pyruvate in the cytosol. (S)-Malate:NADP+ oxidoreductase(oxaloacetate-decarboxylating) (EC 1.1.1.38, 1.1.1.39, 1.1.1.40, 4.1.1.3), no gene assigned.
- NADH + Pyruvate + H+ → NAD + D-Lactate in the cytosol. (R)-Lactate:NAD+ oxidoreductase (EC 1.1.1.28), no gene assigned.
- Oxaloacetate + H+ → CO2 + Pyruvate in the cytosol. Oxaloacetate carboxy-lyase (EC 4.1.1.3), no gene assigned.
- CoA + Acetyl adenylate → AMP + Acetyl-CoA in the cytosol. Acetyl adenylate:CoA ligase (AMP-forming) (EC 6.2.1.1), no gene assigned.
- PPi + Acetyl adenylate → ATP + Acetate + H+ in the cytosol. Acetate:CoA ligase (AMP-forming) (EC 6.2.1.1), no gene assigned.
- H2O + Acetylphosphate → Phosphate + Acetate + 2 H+ in the cytosol. Acetyl phosphate phosphohydrolase (EC 3.6.1.7), no gene assigned.
- H2O + NAD + L-Lactaldehyde → NADH + 2 H+ + L-Lactate in the cytosol. (S)-lactaldehyde:NAD+ oxidoreductase (EC 1.2.1.21, 1.2.1.22), no gene assigned.
- 2 Cytochrome c3+ + L-Lactate → Pyruvate + 2 H+ + 2 Cytochrome c2+ in the cytosol. (S)-Lactate:ferricytochrome-c 2-oxidoreductase (EC 1.1.2.3), no gene assigned.
- H2O + (R)-S-Lactoylglutathione → GSH + H+ + D-Lactate in the cytosol. S-(2-Hydroxyacyl)glutathione hydrolase (EC 3.1.2.6), no gene assigned.
- Phosphoenolpyruvate + NDP → Pyruvate + NTP in the cytosol. NTP:pyruvate O2-phosphotransferase (EC 2.7.1.40), no gene assigned.
- (R)-S-Lactoylglutathione → GSH + 2-Oxopropanal in the cytosol. (R)-S-Lactoylglutathione methylglyoxal-lyase (isomerizing) (EC 4.4.1.5), no gene assigned.

Subsystem: Pyruvate metabolism